Hypoxanthine-guanine phosphoribosyltransferase (HPRT1, UniProt Q3SZ18)

Organism: Bos taurus
EC: 2.4.2.8
Copies in the complex: 4

Function:
Converts guanine to guanosine monophosphate, and hypoxanthine to inosine monophosphate. Transfers the 5-phosphoribosyl group from 5-phosphoribosylpyrophosphate onto the purine. Plays a central role in the generation of purine nucleotides through the purine salvage pathway (By similarity).

Reactions catalysed:
Guanosine monophosphate + Pyrophosphate <=> Guanine + Phosphoribosyl pyrophosphate
Xanthylic acid + Pyrophosphate <=> Xanthine + Phosphoribosyl pyrophosphate
Inosinic acid + Pyrophosphate <=> Hypoxanthine + Phosphoribosyl pyrophosphate